One subsystem of EMBL GEMs Bacillus niameyensis SIT3, a genome-scale metabolic model of Bacillus niameyensis SIT3: 15 reactions and 19 genes.
The model file names no subsystems; reactions are grouped by the subsystem or pathway that their identifiers have in BiGG, VMH, KEGG or MetaCyc, so a group may be only a fragment of its pathway.

- Glycerol 3-phosphate + Ubiquinone-8 => Dihydroxyacetone phosphate + Ubiquinol-8 in the cytosol. Glycerol-3-phosphate dehydrogenase (ubiquinone-8), encoded by WP_062107011.1.
- L-Lactate + Ubiquinone-8 => Pyruvate + Ubiquinol-8 in the cytosol. L-Lactate dehydrogenase (ubiquinone) (EC 1.1.2.3), encoded by WP_062105833.1 and WP_062105835.1 and WP_062105837.1.
- H+ + NADPH + Ubiquinone-8 => NADP+ + Ubiquinol-8 in the cytosol. NADPH Quinone Reductase (Ubiquinone-8), encoded by WP_062107500.1.
- NAD+ + NADPH => NADH + NADP+ in the cytosol. NAD transhydrogenase (EC 1.6.1.3), encoded by WP_062110801.1.
- 2 H+ [cytosol] + Nitrate [cytosol] + Ubiquinol-8 [cytosol] => H2O [cytosol] + Nitrite [cytosol] + Ubiquinone-8 [cytosol] + 2 H+ [extracellular space]. Nitrate reductase (Ubiquinol-8), encoded by WP_062109703.1 and WP_062109705.1 and WP_062109707.1 and WP_062109709.1.
- 5 H+ + 3 NADH + Nitrite => 2 H2O + 3 NAD+ + Ammonium in the cytosol. Nitrite Reductase (NADH) (EC 1.7.1.4), encoded by WP_084782349.1.
- H+ + NADPH + Ubiquinone => NADP+ + Ubiquinol in the cytosol. QRr, encoded by WP_062108237.1.
- H+ + NADPH + Oxidized thioredoxin => NADP+ + Reduced thioredoxin in the cytosol. Thioredoxin reductase (NADPH) (EC 1.8.1.9), encoded by WP_062104515.1 or WP_062104787.1 or WP_062109198.1 or WP_062109340.1 or WP_062109404.1 or WP_062110131.1.
- 2-Demethylmenaquinol 8 [cytosol] + Dimethyl sulfoxide [extracellular space] => 2-Demethylmenaquinone 8 [cytosol] + Dimethyl sulfide [extracellular space] + H2O [extracellular space]. Dimethyl sulfoxide reductase (Demethylmenaquinol 8), no gene assigned.
- 2-Demethylmenaquinone 8 + Glycerol 3-phosphate => 2-Demethylmenaquinol 8 + Dihydroxyacetone phosphate in the cytosol. Glycerol-3-phosphate dehydrogenase (demethylmenaquinone-8) (EC 1.1.99.5), encoded by WP_062107011.1.
- Glycerol 3-phosphate + Menaquinone 8 => Dihydroxyacetone phosphate + Menaquinol 8 in the cytosol. Glycerol-3-phosphate dehydrogenase (menaquinone-8), encoded by WP_062107011.1.
- 2 H+ [cytosol] + Menaquinol 8 [cytosol] + Nitrate [cytosol] => H2O [cytosol] + Menaquinone 8 [cytosol] + Nitrite [cytosol] + 2 H+ [extracellular space]. Nitrate reductase (Menaquinol-8), encoded by WP_062109703.1 and WP_062109705.1 and WP_062109707.1 and WP_062109709.1.
- L-Lactate + Menaquinone 8 => Menaquinol 8 + Pyruvate in the cytosol. L-Lactate dehydrogenase (menaquinone) (EC 1.1.2.3), encoded by WP_062105833.1 and WP_062105835.1 and WP_062105837.1.
- H+ + Menaquinone 8 + NADH => Menaquinol 8 + NAD+ in the cytosol. NADH dehydrogenase (menaquinone-8 & 0 protons), encoded by WP_062110545.1.
- H+ + Menaquinone 8 + NADPH => Menaquinol 8 + NADP+ in the cytosol. NADPH Quinone Reductase (Menaquinone-8), encoded by WP_062110545.1.

Subsystem: Oxidative Phosphorylation